One subsystem of Gut microbiome atlas model msp_1157, a genome-scale metabolic model of unclassified RF39 Mollicutes (metagenomic species pangenome msp_1157): 4 reactions.
The model file names no subsystems; reactions are grouped by the subsystem or pathway that their identifiers have in BiGG, VMH, KEGG or MetaCyc, so a group may be only a fragment of its pathway.

1. 3'-Phospho-5'-adenylyl sulfate 3'(2')-phosphohydrolase, EC 3.1.3.7
   H2O + 3-phosphoadenylylsulfate => Phosphate + H+ + APS  (cytosol)

2. Sulfite:oxygen oxidoreductase, EC 1.8.3.1
   H2O + O2 + Sulfite => H2O2 + Sulfate + H+  (cytosol)

3. hydrogen-sulfide:NADP+ oxidoreductase, EC 1.8.1.2, 1.8.2.2
   3 NADPH + 4 H+ + Sulfite => 3 H2O + 3 NADP + H2S  (cytosol)

4. thiosulfate:cyanide sulfurtranserase, EC 2.8.1.1
   Sulfite + Thiocyanate => HCN + H2S2O3  (cytosol)

Subsystem: Sulfur metabolism